FMN biosynthesis in Desulfarculus baarsii DSM 2075

Class: Cofactor biosynthesis. Proteins placed by automatic annotation (unreviewed entries).

Sub-pathway: FMN from riboflavin (ATP route)
Step 1 of 1: riboflavin kinase (EC 2.7.1.26); FAD synthase (EC 2.7.7.2). Genes: Deba_1725 (E1QHP9)
  riboflavin + ATP = FMN + ADP + H(+) [RHEA:14357]
  FMN + ATP + H(+) = FAD + diphosphate [RHEA:17237]
